L-leucine biosynthesis in Papaver somniferum

Class: Amino-acid biosynthesis. Proteins placed by automatic annotation (unreviewed entries).

Sub-pathway: L-leucine from 3-methyl-2-oxobutanoate
Step 3 of 4: 3-isopropylmalate dehydrogenase (EC 1.1.1.85). Genes: C5167_036450 (A0A4Y7I7W3), C5167_005639 (A0A4Y7JBY7), C5167_022952 (A0A4Y7JME0), C5167_011687 (A0A4Y7K7T8)
  (2R,3S)-3-isopropylmalate + NAD(+) = 4-methyl-2-oxopentanoate + CO2 + NADH [RHEA:32271]

Not placed at a step:
Other members. Genes: C5167_044054 (A0A4Y7LB18)
